Organism: Phaseolus vulgaris. PlantSEED functional roles with their genes and reactions; genes were assigned by protein similarity to curated Arabidopsis enzymes.

Long chain fatty acyl-CoA reductase [alcohol-forming] (EC 1.2.1.n2)
  genes: Phvul.011G092400.1, Phvul.011G092300.1, Phvul.011G134800.1, Phvul.007G262300.1, Phvul.011G180400.1, Phvul.005G125400.1, Phvul.005G125500.1, Phvul.011G092500.1
  2 NADPH + 2 H+ + VERY-LONG-CHAIN-FATTY-ACYL-COA <=> 2 NADP + CoA + Very-Long-Chain-Alcohols
Long-chain-alcohol O-fatty-acyltransferase (EC 2.3.1.75)
  genes: Phvul.011G119700.1, Phvul.002G054200.1, Phvul.008G157700.1
  Fatty-Acyl-CoA + Very-Long-Chain-Alcohols <=> CoA + Wax-Esters
Fatty aldehyde decarbonylase (EC 4.1.99.-)
  genes: Phvul.010G040600.1, Phvul.010G040500.1
  Very-Long-Chain-Aldehydes <=> CO + Alkanes
Diacylglycerol O-acyltransferase (EC 2.3.1.20)
  genes: Phvul.011G119700.1, Phvul.002G054200.1, Phvul.008G157700.1, Phvul.003G134900.1, Phvul.009G230700.1, Phvul.003G123000.1, Phvul.003G272600.1, Phvul.003G272500.1, Phvul.002G119500.1
  Butyryl-CoA + 1,2-dibutyrin <=> CoA + Tributyrin

PlantSEED subsystem: Cuticular wax.
Class: Lipids
MetaCyc pathways covered: cuticular wax biosynthesis